Enzyme: Kit
Organism: Mus musculus (translated from human by orthology)
Modification: phosphorylation
Protein name: Mast/stem cell growth factor receptor Kit

Substrates and sites (the sources may list a subunit or partner of the modifying enzyme):
Kit: Tyr548 [HPRD, PhosphoSite]; Tyr571 [HPRD, KEA, PhosphoSite, SIGNOR, phosphoELM; PMID 9799234, 12824176]; Tyr573 [HPRD, KEA, PhosphoSite, SIGNOR, phosphoELM; PMID 9799234, 12824176]; Tyr706 [BEL-Large-Corpus, HPRD, KEA, PhosphoSite, RLIMS-P, SIGNOR, phosphoELM; PMID 10377264]; Tyr723 [HPRD, PhosphoSite, RLIMS-P, Sparser, phosphoELM; PMID 16740725, 23887971]; Ser823 [KEA; PMID 7539802]; Tyr825 [PhosphoSite, SIGNOR, phosphoELM; PMID 12824176]; Tyr938 [BEL-Large-Corpus, HPRD, KEA, PhosphoSite, RLIMS-P, SIGNOR, phosphoELM; PMID 10377264, 12444928]; Ser961 [KEA; PMID 7539802]
Lat2: Tyr110 [PhosphoSite]; Tyr121 [PhosphoSite]
Pdgfrb: Tyr750 [HPRD, PhosphoSite, phosphoELM]; Tyr856 [HPRD, PhosphoSite, phosphoELM]
Phb1: Tyr259 [PhosphoSite, REACH, SIGNOR, Sparser; PMID 32169072, 32380783]
Rasa1: Tyr451 [HPRD, PhosphoSite, phosphoELM]
Sh2b1: Tyr439 [phosphoELM]
Sla: Tyr120 [PhosphoSite, RLIMS-P, SIGNOR, Sparser; PMID 24284075, 26788993]; Tyr278 [PhosphoSite, SIGNOR, Sparser; PMID 24284075, 26788993]
Stat1: Tyr701 [HPRD, KEA, PhosphoSite, SIGNOR, phosphoELM; PMID 9355737, 10748192, 10918587, 10982844, 11152457, 11294897, 11438544, 11839738, 12637327, 12817007, 15322115, 7543024, 7592750, 7657660, 7690989, 21135090]